Phytohormone action > signalling peptides > NCRP (non-cysteine-rich-peptide) category > IDL-peptide activity > IDA/IDL-precursor polypeptide
Ananas comosus, MapMan bin assignment (PLAZA 5.0)

Identifier: 11.10.1.5.1
Parent bin: Phytohormone action > signalling peptides > NCRP (non-cysteine-rich-peptide) category > IDL-peptide activity

Genes assigned to this bin (4):
Aco007838, Aco031645, Aco018252, Aco024149
